MapMan bin: Photosynthesis > photophosphorylation > photosystem II > assembly > assembly factor (HCF106)
Species: Manihot esculenta
Database: MapMan bin assignment (MapMan store resource 540)
Identifier: 1.1.1.3.4
Parent bin: Photosynthesis > photophosphorylation > photosystem II > assembly

Genes assigned to this bin (2):
- LOC110599887 (sec-independent protein translocase protein TATB, chloroplastic)
- LOC110618263 (sec-independent protein translocase protein TATB, chloroplastic)
